# RNA processing > pre-mRNA splicing > spliceosome-associated non-snRNP MOS4-associated complex (MAC)

Organism: Ananas comosus
Source: MapMan bin assignment (PLAZA 5.0)

RNA processing > pre-mRNA splicing > spliceosome-associated non-snRNP MOS4-associated complex (MAC) > core components (4):
Aco014593, Aco017868, LOC109724358, LOC109703483

RNA processing > pre-mRNA splicing > spliceosome-associated non-snRNP MOS4-associated complex (MAC) > associated components (16):
Aco009573, Aco016019, Aco019932, Aco022148, Aco023185, LOC109710566, LOC109711714, LOC109711729, LOC109712919, LOC109716453, LOC109716454, LOC109721418, LOC109722135, LOC109722967, LOC109724098, LOC109728534

Identifier: 16.2.5
Parent bin: RNA processing > pre-mRNA splicing
Child terms with annotated genes: RNA processing > pre-mRNA splicing > spliceosome-associated non-snRNP MOS4-associated complex (MAC) > core components (4); RNA processing > pre-mRNA splicing > spliceosome-associated non-snRNP MOS4-associated complex (MAC) > associated components (16)
